Riboflavin biosynthesis in Limimaricola cinnabarinus LL-001

Class: Cofactor biosynthesis. Proteins placed by automatic annotation (unreviewed entries).

Sub-pathway: 2-hydroxy-3-oxobutyl phosphate from D-ribulose 5-phosphate
Step 1 of 1: 3,4-dihydroxy-2-butanone-4-phosphate synthase (EC 4.1.99.12). Genes: ribB (MBELCI_1803, U2YL33)
  D-ribulose 5-phosphate = (2S)-2-hydroxy-3-oxobutyl phosphate + formate + H(+) [RHEA:18457]

Sub-pathway: 5-amino-6-(D-ribitylamino)uracil from GTP
Step 1 of 4: GTP cyclohydrolase II (EC 3.5.4.25). Genes: ribA (MBELCI_0239, U2YZC9)
  GTP + 4 H2O = 2,5-diamino-6-hydroxy-4-(5-phosphoribosylamino)-pyrimidine + formate + 2 phosphate + 3 H(+) [RHEA:23704]
Step 2 of 4: diaminohydroxyphosphoribosylaminopyrimidine deaminase (EC 3.5.4.26); 5-amino-6-(5-phosphoribosylamino)uracil reductase (EC 1.1.1.193). Genes: MBELCI_0163 (U2YHR5)
  2,5-diamino-6-hydroxy-4-(5-phosphoribosylamino)-pyrimidine + H2O + H(+) = 5-amino-6-(5-phospho-D-ribosylamino)uracil + NH4(+) [RHEA:21868]
  5-amino-6-(5-phospho-D-ribitylamino)uracil + NADP(+) = 5-amino-6-(5-phospho-D-ribosylamino)uracil + NADPH + H(+) [RHEA:17845]

Sub-pathway: riboflavin from 2-hydroxy-3-oxobutyl phosphate and 5-amino-6-(D-ribitylamino)uracil
Step 1 of 2: 6,7-dimethyl-8-ribityllumazine synthase (EC 2.5.1.78). Genes: ribH (MBELCI_1802, U2Z303), ribH (MBELCI_2782, U2Z5N2)
  (2S)-2-hydroxy-3-oxobutyl phosphate + 5-amino-6-(D-ribitylamino)uracil = 6,7-dimethyl-8-(1-D-ribityl)lumazine + phosphate + 2 H2O + H(+) [RHEA:26152]
